GMP biosynthesis in Conidiobolus coronatus NRRL 28638

Class: Purine metabolism. Proteins placed by automatic annotation (unreviewed entries).

Sub-pathway: GMP from XMP (L-Gln route)
Step 1 of 1: GMP synthase (glutamine-hydrolyzing) (EC 6.3.5.2). Genes: CONCODRAFT_36730 (A0A137PC89)
  XMP + L-glutamine + ATP + H2O = GMP + L-glutamate + AMP + diphosphate + 2 H(+) [RHEA:11680]
